Regulon: Oropetium_20150105_05508 targets
Species: Oropetium thomaeum
Database: PlantRegMap
Method: promoter scan with the factor's binding motif, no further support

Genes with the motif in their promoter (172):
Oropetium_20150105_23635, Oropetium_20150105_25101, Oropetium_20150105_05780, Oropetium_20150105_04233, Oropetium_20150105_14584, Oropetium_20150105_00436, Oropetium_20150105_07170, Oropetium_20150105_21434, Oropetium_20150105_07649, Oropetium_20150105_13531, Oropetium_20150105_07353, Oropetium_20150105_16104, Oropetium_20150105_07687, Oropetium_20150105_15001, Oropetium_20150105_26809, Oropetium_20150105_16771, Oropetium_20150105_24866, Oropetium_20150105_07191, Oropetium_20150105_23279, Oropetium_20150105_21606, Oropetium_20150105_26513, Oropetium_20150105_13160, Oropetium_20150105_11482, Oropetium_20150105_10619, Oropetium_20150105_06016,
Oropetium_20150105_10129, Oropetium_20150105_21670, Oropetium_20150105_10014, Oropetium_20150105_11206, Oropetium_20150105_17638, Oropetium_20150105_22290, Oropetium_20150105_01223, Oropetium_20150105_18217, Oropetium_20150105_28345, Oropetium_20150105_13289, Oropetium_20150105_21662, Oropetium_20150105_07881, Oropetium_20150105_02171, Oropetium_20150105_15420, Oropetium_20150105_25098, Oropetium_20150105_22913, Oropetium_20150105_14178, Oropetium_20150105_17039, Oropetium_20150105_28404, Oropetium_20150105_03642, Oropetium_20150105_00362, Oropetium_20150105_21741, Oropetium_20150105_02181, Oropetium_20150105_02817, Oropetium_20150105_11451,
Oropetium_20150105_16805, Oropetium_20150105_25326, Oropetium_20150105_26660, Oropetium_20150105_04779, Oropetium_20150105_05301, Oropetium_20150105_05788, Oropetium_20150105_11479, Oropetium_20150105_27402, Oropetium_20150105_09952, Oropetium_20150105_14093, Oropetium_20150105_03420, Oropetium_20150105_21072, Oropetium_20150105_09122, Oropetium_20150105_20569, Oropetium_20150105_21852, Oropetium_20150105_06118, Oropetium_20150105_22394, Oropetium_20150105_13850, Oropetium_20150105_05033, Oropetium_20150105_23402, Oropetium_20150105_20587, Oropetium_20150105_00748, Oropetium_20150105_20742, Oropetium_20150105_00549, Oropetium_20150105_28425,
Oropetium_20150105_27609, Oropetium_20150105_20642, Oropetium_20150105_16791, Oropetium_20150105_16845, Oropetium_20150105_01697, Oropetium_20150105_23858, Oropetium_20150105_02318, Oropetium_20150105_27233, Oropetium_20150105_11388, Oropetium_20150105_23074, Oropetium_20150105_18626, Oropetium_20150105_24637, Oropetium_20150105_03028, Oropetium_20150105_13737, Oropetium_20150105_12798, Oropetium_20150105_26795, Oropetium_20150105_18793, Oropetium_20150105_11408, Oropetium_20150105_23141, Oropetium_20150105_12092, Oropetium_20150105_12647, Oropetium_20150105_10644, Oropetium_20150105_14245, Oropetium_20150105_21543, Oropetium_20150105_15206,
Oropetium_20150105_01899, Oropetium_20150105_26289, Oropetium_20150105_07801, Oropetium_20150105_20753, Oropetium_20150105_16592, Oropetium_20150105_09138, Oropetium_20150105_05410, Oropetium_20150105_26927, Oropetium_20150105_21863, Oropetium_20150105_26787, Oropetium_20150105_09302, Oropetium_20150105_27025, Oropetium_20150105_15432, Oropetium_20150105_08345, Oropetium_20150105_28294, Oropetium_20150105_26064, Oropetium_20150105_26164, Oropetium_20150105_10310, Oropetium_20150105_07686, Oropetium_20150105_11483, Oropetium_20150105_19330, Oropetium_20150105_19014, Oropetium_20150105_11532, Oropetium_20150105_14848, Oropetium_20150105_27433,
Oropetium_20150105_18936, Oropetium_20150105_21737, Oropetium_20150105_15465, Oropetium_20150105_20969, Oropetium_20150105_22207, Oropetium_20150105_19655, Oropetium_20150105_26286, Oropetium_20150105_03443, Oropetium_20150105_02416, Oropetium_20150105_22423, Oropetium_20150105_10233, Oropetium_20150105_15681, Oropetium_20150105_15527, Oropetium_20150105_19734, Oropetium_20150105_13480, Oropetium_20150105_19470, Oropetium_20150105_16102, Oropetium_20150105_10837, Oropetium_20150105_28160, Oropetium_20150105_17787, Oropetium_20150105_08011, Oropetium_20150105_21460, Oropetium_20150105_14126, Oropetium_20150105_16467, Oropetium_20150105_21327,
Oropetium_20150105_02069, Oropetium_20150105_17394, Oropetium_20150105_18870, Oropetium_20150105_19259, Oropetium_20150105_22324, Oropetium_20150105_26177, Oropetium_20150105_12139, Oropetium_20150105_16316, Oropetium_20150105_22148, Oropetium_20150105_19371, Oropetium_20150105_20286, Oropetium_20150105_09239, Oropetium_20150105_19312, Oropetium_20150105_10539, Oropetium_20150105_14021, Oropetium_20150105_14724, Oropetium_20150105_05191, Oropetium_20150105_07064, Oropetium_20150105_19570, Oropetium_20150105_13862, Oropetium_20150105_00308, Oropetium_20150105_14725
